Aromatic Compounds Degradation, B Ketoadipate pathway in Streptomyces olivaceus NRRL B 3009
Subsystem of EMBL GEMs Streptomyces olivaceus NRRL B 3009, a genome-scale metabolic model of Streptomyces olivaceus NRRL B 3009. It holds 8 reactions and 10 genes.
The model file names no subsystems; reactions are grouped by the subsystem or pathway that their identifiers have in BiGG, VMH, KEGG or MetaCyc, so a group may be only a fragment of its pathway.

reaction | equation | compartment | EC | gene rule | PMID
4HBHYOX: 4 hydroxybenzoate NADPHoxygen oxidoreductase  3 hydroxylating | 4-Hydroxybenzoate + H+ + NADPH + O2 -> H2O + NADP+ + 3,4-Dihydroxybenzoate | cytosol | 1.14.13.33 | WP_031043331.1 | -
PCADYOX: Protocatechuate 3 4 dioxygenase | O2 + 3,4-Dihydroxybenzoate -> 2 H+ + Cis,cis-Butadiene-1,2,4-tricarboxylate | cytosol | 1.13.11.3 | WP_031044727.1 and WP_031044729.1 | -
MUCCY_kt: MUCCY kt | H+ + Cis,cis-Butadiene-1,2,4-tricarboxylate -> 4-Carboxymuconolactone | cytosol | 5.5.1.2 | WP_031044731.1 | -
DHSKDH: Dehydroshikimate dehydratase | 3-Dehydroshikimate -> H2O + 3,4-Dihydroxybenzoate | cytosol | 4.2.1.118 | WP_031037220.1 | -
OXOAEL: 3-oxoadipate enol-lactone hydrolase | H2O + 5-Oxo-4,5-dihydrofuran-2-acetate -> H+ + 3-Oxoadipate | cytosol | 3.1.1.24 | WP_031037872.1 or WP_031044734.1 | -
3OADPCOAT: 3-oxoadipate CoA-transferase | Succinyl-CoA + 3-Oxoadipate -> 3-Oxoadipyl-CoA + Succinate | cytosol | 2.8.3.6 | FYC74_RS12810 [WP_031033200_1] and WP_078892231.1 | -
VNDH: VanillinNAD oxidoreductase | H2O + NAD+ + Vanillin -> 2 H+ + NADH + Vanillate | cytosol | 1.2.1.67 | WP_052410676.1 | -
VNTDM: Vanillateoxygen oxidoreductase  demethylating | H+ + NADH + O2 + Vanillate -> Formaldehyde + H2O + NAD+ + 3,4-Dihydroxybenzoate | cytosol | 1.14.13.82 | - | -